Coenzyme metabolism > iron-sulfur cluster assembly machinery > mitochondrial ISC system > transfer phase > assembly factor (INDL)
Triticum dicoccoides, MapMan bin assignment (PLAZA 5.0)

Identifier: 7.11.2.2.3
Parent bin: Coenzyme metabolism > iron-sulfur cluster assembly machinery > mitochondrial ISC system > transfer phase

Genes assigned to this bin (2):
- LOC119295020 (iron-sulfur protein NUBPL-like)
- TRIDC4AG038640
